Organism: Mus musculus (translated from human by orthology)
Evidence: text mining, prediction, high-throughput screens or automatic expansion of pathway diagrams; not curated as such by hand

Text-mined or predicted regulation:
1. Transcription factors without a cited paper, each regulates transcription of [this gene product]: Cebpa, Ctcf, E2f1, E2f4, Ets1, Foxa1, Hnf4a, Stat1, Tfap2c [PAZAR, DoRothEA confidence D]

Target: Klhdc1
Identifier: Q80YG3
Protein name: Kelch domain-containing protein 1